Purine salvage in Alicyclobacillus acidocaldarius sub acidocaldarius Tc-4-1

Genome GCF_000219875.1 (Bacilli); 4 of 5 orthologous groups present.

- DeoD, Purine-nucleoside phosphorylase (COG0813; EC 2.4.2.1): TC41_RS14720 (WP_014465861.1, 235 aa)
- XapA, Purine nucleoside phosphorylase (COG0005; EC 2.4.2.1): TC41_RS07120 (WP_041695159.1, 265 aa)
- Apt, Adenine/guanine phosphoribosyltransferases (COG0503; EC 2.4.2.7): TC41_RS01055 (WP_014463129.1, 257 aa), TC41_RS10180 (WP_014464965.1, 174 aa)
- HptA, Hypoxanthine-guanine phosphoribosyltransferase (COG0634; EC 2.4.2.8): TC41_RS01170 (WP_014463150.1, 180 aa)
Not found in this genome: Hpt1 (COG2236)
